# Multi-process regulation > pyrophosphate homeostasis > proton-translocating pyrophosphatase (VHP1)

Organism: Helianthus annuus
Source: MapMan bin assignment (PLAZA 5.0)

Genes assigned to this bin (5):
- HanXRQChr04g0098051
- HanXRQChr09g0242721
- HanXRQChr10g0314301
- HanXRQChr12g0357171
- HanXRQChr16g0500291

Identifier: 27.6.3
Parent bin: Multi-process regulation > pyrophosphate homeostasis
